Pathway: Glycosphingolipid biosynthesis - lacto and neolacto series - Drosophila melanogaster (fruit fly)
KEGG pathway dme00601
Organism: Drosophila melanogaster (fruit fly) (Eukaryotes > Animals > Insects > Diptera)
The steps and any description are KEGG's general ones. This genome's genes are matched to them by orthology.
Class: Metabolism > Glycan biosynthesis and metabolism

[Reactions]
  Lc3Cer => Lc4Cer. UDP-D-galactose + Lc3Cer <=> UDP + Lc4Cer (R06006, EC 2.4.1.86). Catalysed by beta-1,3-galactosyltransferase 1: CG30037 (Dmel_CG30037).
  Paragloboside => IV4Gala-nLc4-Cer. UDP-D-galactose + Paragloboside <=> UDP + IV4Gala-nLc4-Cer (R11375, EC 2.4.1.228). Catalysed by lactosylceramide 4-alpha-galactosyltransferase: alpha4GT1 (Dmel_CG17223), alpha4GT2 (Dmel_CG5878).

[Compounds on the reference map, across all species]
Lc3Cer; Lc4Cer; (Gal)3 (Glc)1 (GlcNAc)1 (Cer)1; Type IB glycolipid; BLeb glycolipid; Type IA glycolipid; ALeb glycolipid; IV2Fuc-Lc4Cer; IV2Fuc,III4Fuc-Lc4Cer; Fuc-Lc4Cer; 3'-isoLM1; Fuc-3'-isoLM1; Paragloboside; IV3Gala-nLc4-Cer; Type II B antigen; Type II A antigen; IV2Fuc-nLc4Cer; III3,IV2Fuc-nLc4Cer; Gal-TypeIIA glycolipid; Type IIIH glycolipid; Type IIIA glycolipid; III3Fuc-nLc4Cer; Sialyl-6-paragloboside; Sialyl-3-paragloboside; IV3NeuAc,III3Fuc-nLc4Cer; 3',8'-LD1; nLc5Cer; nLc6Cer; nLc7Cer; nLc8Cer; VI2Fuc-nLc6; (Gal)3 (GalNAc)1 (Glc)1 (GlcNAc)2 (LFuc)1 (Cer)1; (Gal)4 (GalNAc)1 (Glc)1 (GlcNAc)2 (LFuc)1 (Cer)1; (Gal)4 (GalNAc)1 (Glc)1 (GlcNAc)2 (LFuc)2 (Cer)1; Type IIIAb; III3Fuc-nLc6Cer; (Gal)3 (Glc)1 (GlcNAc)3 (Cer)1; iso-nLc8Cer; (Gal)4 (Glc)1 (GlcNAc)3 (LFuc)2 (Cer)1; (Gal)6 (Glc)1 (GlcNAc)3 (LFuc)2 (Cer)1; (Gal)3 (Glc)1 (GlcNAc)2 (LFuc)2 (Cer)1; Trifucosyl Lewis y; (Gal)4 (Glc)1 (GlcNAc)2 (LFuc)1 (Cer)1; (Gal)4 (Glc)1 (GlcNAc)3 (LFuc)1 (Cer)1; (Gal)4 (Glc)1 (GlcNAc)3 (LFuc)2 (Cer)1; (Gal)4 (Glc)1 (GlcNAc)3 (LFuc)3 (Cer)1; VI6NeuAc-nLc6Cer; VI3NeuAc-nLc6Cer; V3Fuc-nLc6Cer; V3Fuc,III3Fuc-nLc6Cer; (Gal)3 (Glc)1 (GlcNAc)2 (LFuc)1 (Neu5Ac)1 (Cer)1; Lactosylceramide; IV4Gala-nLc4-Cer; III3,IV2Fuca,IV3GalNAca-nLc4-Cer; IV4GalNAcb-SPG ganglioside; PX2; III3,IV2Fuca,IV3Gala-nLc4-Cer

[Related pathways]
  Sphingolipid metabolism
